Pathway: Nicotinate and nicotinamide metabolism - Thermodesulfobacterium sp. TA1
KEGG pathway thet00760
Organism: Thermodesulfobacterium sp. TA1 (Prokaryotes > Bacteria > Thermodesulfobacteriota > Thermodesulfobacterium)
The steps and any description are KEGG's general ones. This genome's genes are matched to them by orthology.
Class: Metabolism > Metabolism of cofactors and vitamins

## NAD biosynthesis, aspartate => quinolinate => NAD (module M00115, complete in this genome)
Step 1: L-Aspartate => Iminoaspartate. L-Aspartate + Oxygen <=> Iminoaspartate + Hydrogen peroxide (R00481, EC 1.4.3.16). Catalysed by L-aspartate oxidase: nadB (F1847_01955).
Step 2: Iminoaspartate => Quinolinate. Quinolinate + 2 H2O + Orthophosphate <=> Iminoaspartate + Glycerone phosphate (R04292, EC 2.5.1.72). Catalysed by quinolinate synthase: nadA (F1847_06655).
Step 3: Quinolinate => Nicotinate D-ribonucleotide. Nicotinate D-ribonucleotide + Diphosphate + CO2 <=> Quinolinate + 5-Phospho-alpha-D-ribose 1-diphosphate (R03348, EC 2.4.2.19). Catalysed by nicotinate-nucleotide pyrophosphorylase (carboxylating): nadC (F1847_06160).
Step 4: Nicotinate D-ribonucleotide <=> Deamino-NAD+. ATP + Nicotinate D-ribonucleotide <=> Diphosphate + Deamino-NAD+ (R03005, EC 2.7.7.18). Catalysed by nicotinate-nucleotide adenylyltransferase: nadD (F1847_00250).
Step 5: Deamino-NAD+ => NAD+. ATP + Deamino-NAD+ + L-Glutamine + H2O <=> AMP + Diphosphate + NAD+ + L-Glutamate (R00257, EC 6.3.5.1). Catalysed by NAD+ synthase (glutamine-hydrolysing): F1847_03515.

## Further reactions
Nicotinate D-ribonucleotide => Nicotinate D-ribonucleoside. Nicotinate D-ribonucleotide + H2O <=> Nicotinate D-ribonucleoside + Orthophosphate (R03346, EC 3.1.3.5). Catalysed by 5'/3'-nucleotidase: surE (F1847_07380).
Nicotinate D-ribonucleoside <=> Nicotinate. Nicotinate D-ribonucleoside + Orthophosphate <=> Nicotinate + alpha-D-Ribose 1-phosphate + H+ (R02295, EC 2.4.2.1). Catalysed by purine-nucleoside phosphorylase: F1847_03090; purine-nucleoside phosphorylase: F1847_05070.
Deamino-NAD+ => Nicotinate D-ribonucleotide. Deamino-NAD+ + H2O <=> AMP + Nicotinate D-ribonucleotide (R03004, EC 3.6.1.9). Catalysed by nucleoside triphosphate diphosphatase: mazG (F1847_06060).
NAD+ => Nicotinamide D-ribonucleotide. NAD+ + H2O <=> AMP + Nicotinamide D-ribonucleotide (R00103, EC 3.6.1.9). Catalysed by nucleoside triphosphate diphosphatase: mazG.
Nicotinamide D-ribonucleotide <=> NAD+. ATP + Nicotinamide D-ribonucleotide <=> Diphosphate + NAD+ (R00137, EC 2.7.7.18). Catalysed by nicotinate-nucleotide adenylyltransferase: nadD.
NAD+ => NADP+. ATP + NAD+ <=> ADP + NADP+ (R00104, EC 2.7.1.23). Catalysed by NAD+ kinase: F1847_09120.
NAD+ => Nicotinamide. NAD+ + Histone N6-acetyl-L-lysine + H2O <=> Nicotinamide + Histone-L-lysine + O-Acetyl-ADP-ribose + H+ (R10633, EC 2.3.1.286). Catalysed by NAD-dependent protein deacetylase/lipoamidase: F1847_03125.
NAD+ => Nicotinamide. NAD+ + Protein N6-acetyl-L-lysine + H2O <=> Nicotinamide + Protein lysine + O-Acetyl-ADP-ribose + H+ (R10634, EC 2.3.1.286). Catalysed by NAD-dependent protein deacetylase/lipoamidase: F1847_03125.
Nicotinamide D-ribonucleotide => Nicotinamide-beta-riboside. Nicotinamide D-ribonucleotide + H2O <=> Nicotinamide-beta-riboside + Orthophosphate (R02323, EC 3.1.3.5). Catalysed by 5'/3'-nucleotidase: surE.
Nicotinamide-beta-riboside <=> Nicotinamide. Nicotinamide-beta-riboside + Orthophosphate <=> Nicotinamide + alpha-D-Ribose 1-phosphate (R02294, EC 2.4.2.1). Catalysed by purine-nucleoside phosphorylase: F1847_03090; purine-nucleoside phosphorylase: F1847_05070.

## Modules complete in this genome
NAD biosynthesis, aspartate => quinolinate => NAD (M00115)
